Organism: Methylobacterium planeticum. Proteins placed by automatic annotation (unreviewed entries).

Sub-pathway: FAD from FMN
Step 1 of 1: FAD synthase (EC 2.7.7.2); riboflavin kinase (EC 2.7.1.26). Genes: F6X51_02670 (A0A6N6MVN3)
  FMN + ATP + H(+) = FAD + diphosphate [RHEA:17237]
  riboflavin + ATP = FMN + ADP + H(+) [RHEA:14357]

Pathway: FAD biosynthesis (cofactor biosynthesis) in Methylobacterium planeticum.
